Peptidoglycan biosynthesis in Solimonas aquatica

Class: Cell wall biogenesis. Proteins placed by automatic annotation (unreviewed entries).

Member: D-alanine--D-alanine ligase (EC 6.3.2.4). Genes: ddl (SAMN04488038_112183, A0A1H9K237)
  2 D-alanine + ATP = D-alanyl-D-alanine + ADP + phosphate + H(+) [RHEA:11224]
Member: UDP-N-acetylmuramate dehydrogenase (EC 1.3.1.98). Genes: murB (SAMN04488038_112182, A0A1H9K1P5)
  UDP-N-acetyl-alpha-D-muramate + NADP(+) = UDP-N-acetyl-3-O-(1-carboxyvinyl)-alpha-D-glucosamine + NADPH + H(+) [RHEA:12248]
Member: glutamate racemase (EC 5.1.1.3). Genes: murI (SAMN04488038_10411, A0A1H9DF25)
  L-glutamate = D-glutamate [RHEA:12813]
Member: UDP-N-acetylmuramoyl-L-alanine--D-glutamate ligase (EC 6.3.2.9). Genes: murD (SAMN04488038_112178, A0A1H9K1S5)
  UDP-N-acetyl-alpha-D-muramoyl-L-alanine + D-glutamate + ATP = UDP-N-acetyl-alpha-D-muramoyl-L-alanyl-D-glutamate + ADP + phosphate + H(+) [RHEA:16429]
Member: UDP-N-acetylglucosamine 1-carboxyvinyltransferase (EC 2.5.1.7). Genes: murA (SAMN04488038_112165, A0A1H9K178)
  phosphoenolpyruvate + UDP-N-acetyl-alpha-D-glucosamine = UDP-N-acetyl-3-O-(1-carboxyvinyl)-alpha-D-glucosamine + phosphate [RHEA:18681]
Member: UDP-N-acetylmuramate--L-alanine ligase (EC 6.3.2.8). Genes: murC (SAMN04488038_112181, A0A1H9K2A2)
  UDP-N-acetyl-alpha-D-muramate + L-alanine + ATP = UDP-N-acetyl-alpha-D-muramoyl-L-alanine + ADP + phosphate + H(+) [RHEA:23372]
Member: UDP-N-acetylmuramoyl-L-alanyl-D-glutamate--2,6-diaminopimelate ligase (EC 6.3.2.13). Genes: murE (SAMN04488038_112175, A0A1H9K1V2)
  UDP-N-acetyl-alpha-D-muramoyl-L-alanyl-D-glutamate + meso-2,6-diaminopimelate + ATP = UDP-N-acetyl-alpha-D-muramoyl-L-alanyl-gamma-D-glutamyl-meso-2,6-diaminopimelate + ADP + phosphate + H(+) [RHEA:23676]
Member: peptidoglycan glycosyltransferase (EC 2.4.99.28). Genes: mtgA (SAMN04488038_102205, A0A1H9BTJ6), mrdB (SAMN04488038_102268, A0A1H9BXB9), SAMN04488038_109211 (A0A1H9I7D0), SAMN04488038_110166 (A0A1H9IT13), ftsW (SAMN04488038_112179, A0A1H9K2A8), SAMN04488038_11436 (A0A1H9KU98)
  [GlcNAc-(1->4)-Mur2Ac(oyl-L-Ala-gamma-D-Glu-L-Lys-D-Ala-D-Ala)](n)-di-trans,octa-cis-undecaprenyl diphosphate + beta-D-GlcNAc-(1->4)-Mur2Ac(oyl-L-Ala-gamma-D-Glu-L-Lys-D-Ala-D-Ala)-di-trans,octa-cis-undecaprenyl diphosphate = [GlcNAc-(1->4)-Mur2Ac(oyl-L-Ala-gamma-D-Glu-L-Lys-D-Ala-D-Ala)](n+1)-di-trans,octa-cis-undecaprenyl diphosphate + di-trans,octa-cis-undecaprenyl diphosphate + H(+) [RHEA:23708]
Member: UDP-N-acetylmuramoyl-tripeptide--D-alanyl-D-alanine ligase (EC 6.3.2.10). Genes: murF (SAMN04488038_112176, A0A1H9K150)
  D-alanyl-D-alanine + UDP-N-acetyl-alpha-D-muramoyl-L-alanyl-gamma-D-glutamyl-meso-2,6-diaminopimelate + ATP = UDP-N-acetyl-alpha-D-muramoyl-L-alanyl-gamma-D-glutamyl-meso-2,6-diaminopimeloyl-D-alanyl-D-alanine + ADP + phosphate + H(+) [RHEA:28374]
Member: phospho-N-acetylmuramoyl-pentapeptide-transferase (EC 2.7.8.13). Genes: mraY (SAMN04488038_112177, A0A1H9K1Y1)
  UDP-N-acetyl-alpha-D-muramoyl-L-alanyl-gamma-D-glutamyl-meso-2,6-diaminopimeloyl-D-alanyl-D-alanine + di-trans,octa-cis-undecaprenyl phosphate = di-trans,octa-cis-undecaprenyl diphospho-N-acetyl-alpha-D-muramoyl-L-alanyl-D-glutamyl-meso-2,6-diaminopimeloyl-D-alanyl-D-alanine + UMP [RHEA:28386]
Member: undecaprenyldiphospho-muramoylpentapeptide beta-N-acetylglucosaminyltransferase (EC 2.4.1.227). Genes: murG (SAMN04488038_112180, A0A1H9K1U8)
  di-trans,octa-cis-undecaprenyl diphospho-N-acetyl-alpha-D-muramoyl-L-alanyl-D-glutamyl-meso-2,6-diaminopimeloyl-D-alanyl-D-alanine + UDP-N-acetyl-alpha-D-glucosamine = di-trans,octa-cis-undecaprenyl diphospho-[N-acetyl-alpha-D-glucosaminyl-(1->4)]-N-acetyl-alpha-D-muramoyl-L-alanyl-D-glutamyl-meso-2,6-diaminopimeloyl-D-alanyl-D-alanine + UDP + H(+) [RHEA:31227]
Other members. Genes: SAMN04488038_102265 (A0A1H9BX64), mrdA (SAMN04488038_102269, A0A1H9BXE9), murJ (SAMN04488038_104114, A0A1H9DRC7), SAMN04488038_10568 (A0A1H9EKC5), SAMN04488038_108128 (A0A1H9HD81), ftsI (SAMN04488038_112174, A0A1H9K1R2)
